# Dickeya zeae PL47

Carbohydrate-active enzymes of this genome, by CAZy family (locus or protein name [GenBank protein]).
Taxonomy ID: 204042
Lineage: cellular organisms; Bacteria; Pseudomonadati; Pseudomonadota; Gammaproteobacteria; Enterobacterales; Pectobacteriaceae; Dickeya
Glycoside Hydrolases (GH) in 35 proteins; GlycosylTransferases (GT) in 43 proteins; Polysaccharide Lyases (PL) in 18 proteins; Carbohydrate Esterases (CE) in 5 proteins; Carbohydrate-Binding Modules (CBM) in 8 proteins

GH1 (2): R5R26_18975 [XWR54385.1]; R5R26_12855 [XWR53287.1]
GH2 (1): R5R26_03565 [XWR55303.1]
GH3 (3): R5R26_04655 (BglX) [XWR55503.1]; R5R26_08780 (NagZ) [XWR56249.1]; R5R26_04420 [XWR55457.1]
GH5+CBM5 (1): R5R26_09310 [XWR56346.1]
GH8 (1): R5R26_16105 [XWR53875.1]
GH19 (1): R5R26_14730 [XWR53627.1]
GH23 (3): R5R26_00665 (MltC) [XWR54785.1]; R5R26_13805 (SltY) [XWR53463.1]; R5R26_11170 (MltF) [XWR53000.1]
GH23+CBM50+CBM50 (1): R5R26_11545 (MltD) [XWR53063.1]
GH24 (1): R5R26_15945 [XWR53847.1]
GH28 (3): R5R26_01655 [XWR54971.1]; R5R26_12410 [XWR53208.1]; R5R26_15330 [XWR53740.1]
GH30 (1): R5R26_06750 [XWR55881.1]
GH31 (1): R5R26_08750 [XWR56243.1]
GH32 (1): R5R26_18810 [XWR54355.1]
GH33 (2): R5R26_13235 [XWR53356.1]; R5R26_16235 [XWR56620.1]
GH36 (1): R5R26_03980 [XWR55378.1]
GH73 (1): R5R26_09155 (FlgJ) [XWR56319.1]
GH77 (1): R5R26_14935 (MalQ) [XWR53668.1]
GH102 (1): R5R26_00820 (MltA) [XWR54812.1]
GH103 (2): R5R26_07325 [XWR55987.1]; R5R26_00105 (MltB) [XWR54679.1]
GH104 (1): R5R26_09325 [XWR56349.1]
GH105 (3): R5R26_07585 [XWR56036.1]; R5R26_13150 [XWR53340.1]; R5R26_12430 [XWR53211.1]
GH113 (1): R5R26_00710 [XWR54794.1]
GH186 (1): R5R26_08950 [XWR56282.1]
GT1 (2): R5R26_03255 [XWR55252.1]; R5R26_09405 [XWR56358.1]
GT2 (9): R5R26_04380 [XWR55450.1]; R5R26_02580 [XWR55134.1]; R5R26_16125 (BcsA) [XWR53879.1]; R5R26_16730 [XWR53985.1]; R5R26_02550 [XWR55128.1]; R5R26_19650 [XWR54500.1]; R5R26_16855 (ArnC) [XWR54009.1]; R5R26_08945 (MdoH) [XWR56281.1]; R5R26_17790 [XWR54179.1]
GT4 (10): R5R26_20410 [XWR54636.1]; R5R26_02540 [XWR55126.1]; R5R26_02545 (fragment) [XWR55127.1]; R5R26_20360 [XWR54626.1]; R5R26_19660 [XWR54502.1]; R5R26_17815 [XWR54183.1]; R5R26_02535 [XWR55125.1]; R5R26_20405 [XWR54635.1]; R5R26_17800 [XWR54180.1]; R5R26_19655 [XWR54501.1]
GT5 (1): R5R26_14990 (GlgA) [XWR53679.1]
GT9 (4): R5R26_17805 [XWR54181.1]; R5R26_17825 (RfaC) [XWR54185.1]; R5R26_17830 (RfaF) [XWR54186.1]; R5R26_17820 (RfaQ) [XWR54184.1]
GT19 (1): R5R26_00990 (LpxB) [XWR54845.1]
GT26 (1): R5R26_15260 (WecG) [XWR53726.1]
GT28 (1): R5R26_13405 (MurG) [XWR53386.1]
GT30 (1): R5R26_17795 (WaaA) [XWR56635.1]
GT35 (2): R5R26_14985 (GlgP) [XWR53678.1]; R5R26_14940 (MalP) [XWR53669.1]
GT41 (1): R5R26_09050 [XWR56564.1]
GT51 (3): R5R26_14850 (MrcA) [XWR53651.1]; R5R26_11410 (MrcB) [XWR53039.1]; R5R26_18655 (MtgA) [XWR54327.1]
GT56 (1): R5R26_15270 [XWR53728.1]
GT83 (1): R5R26_16870 (ArnT) [XWR54012.1]
GT119 (2): R5R26_13410 (FtsW) [XWR53387.1]; R5R26_01980 (MrdB) [XWR55032.1]
GT120 (1): R5R26_15265 (WzyE) [XWR53727.1]
GT121 (1): R5R26_17810 [XWR54182.1]
GTnc (1): R5R26_02590 [XWR55136.1]
PL1 (8): R5R26_11120 (PelA) [XWR52991.1]; R5R26_19875 [XWR54540.1]; R5R26_14770 (PelZ) [XWR53635.1]; R5R26_11125 (Pele2) [XWR52992.1]; R5R26_14760 (PelC) [XWR53633.1]; R5R26_09495 [XWR56375.1]; R5R26_11130 (Pele1) [XWR52993.1]; R5R26_14765 (PelB) [XWR53634.1]
PL2 (1): R5R26_07015 (PelW) [XWR55929.1]
PL3 (2): R5R26_06810 [XWR55891.1]; R5R26_10320 (PelI) [XWR52848.1]
PL4 (2): R5R26_00565 [XWR54768.1]; R5R26_06305 [XWR55797.1]
PL9 (3): R5R26_09315 [XWR56347.1]; R5R26_05540 (PelN) [XWR55658.1]; R5R26_16670 (PelX) [XWR53975.1]
PL22 (1): R5R26_07130 (OgL) [XWR55950.1]
PL38 (1): R5R26_18660 [XWR54328.1]
CE8 (1): R5R26_11140 (PemA) [XWR52995.1]
CE9 (1): R5R26_02120 (NagA) [XWR55054.1]
CE11 (1): R5R26_13375 (LpxC) [XWR53380.1]
CE12 (1): R5R26_11135 (PaeY) [XWR52994.1]
CBM48+CEnc (1): R5R26_08470 [XWR56194.1]
CBM50 (2): R5R26_05805 (MepM) [XWR55709.1]; R5R26_12325 (NlpD) [XWR53193.1]
CBM50+CBM50 (1): R5R26_13980 (AmiB) [XWR53496.1]
CBM63 (1): R5R26_06475 [XWR55828.1]
CBMnc+GH13 (1): R5R26_15005 (GlgB) [XWR53681.1]